Lipoprotein biosynthesis (diacylglyceryl transfer) in Devosia marina

Class: Protein modification. Proteins placed by automatic annotation (unreviewed entries).

Member: phosphatidylglycerol--prolipoprotein diacylglyceryl transferase (EC 2.5.1.145). Genes: lgt (GO014_16495, A0A7X3K5H3)
  L-cysteinyl-[prolipoprotein] + a 1,2-diacyl-sn-glycero-3-phospho-(1'-sn-glycerol) = an S-1,2-diacyl-sn-glyceryl-L-cysteinyl-[prolipoprotein] + sn-glycerol 1-phosphate + H(+) [RHEA:56712]
